Regulon: AA13G00019 targets
Species: Aethionema arabicum
Database: PlantRegMap
Method: promoter scan with the factor's binding motif, no further support

Genes with the motif in their promoter (123):
AA102G00091, AA102G00157, AA104G00014, AA10G00220, AA10G00464, AA10G00465, AA1105G00001, AA115G00005, AA118G00041, AA119G00009, AA123G00174, AA125G00013, AA151G00001, AA15G00132, AA161G00004, AA168G00005, AA17G00032, AA185G00002, AA189G00002, AA1G00016, AA204G00009, AA210G00008, AA21G00008, AA21G00111, AA21G00112,
AA21G00123, AA21G00132, AA2339G00001, AA24G00011, AA261G00006, AA26G00254, AA26G00666, AA283G00003, AA29G00075, AA29G00088, AA29G00138, AA2G00117, AA2G00118, AA311G00003, AA31G00463, AA31G00480, AA31G00605, AA31G00702, AA31G00744, AA31G00754, AA328G00004, AA32G00124, AA32G00177, AA32G00248, AA32G00680,
AA33G00059, AA33G00149, AA33G00349, AA37G00047, AA38G00095, AA38G00096, AA399G00001, AA39G00030, AA39G00222, AA39G00363, AA39G00535, AA39G00536, AA39G00608, AA3G00321, AA41G00055, AA42G00058, AA44G00005, AA44G00558, AA46G00011, AA46G00020, AA52G00051, AA53G00708, AA53G00715, AA53G00717, AA53G00759,
AA53G00956, AA53G00957, AA53G00958, AA53G00959, AA53G01009, AA53G01179, AA54G00363, AA56G00056, AA57G00041, AA57G00177, AA57G00214, AA57G00372, AA57G00439, AA57G00487, AA595G00002, AA5G00091, AA5G00119, AA60G00160, AA60G00237, AA60G00252, AA616G00002, AA61G00030, AA61G00128, AA61G00147, AA61G00148,
AA61G00294, AA61G00340, AA61G00358, AA61G00398, AA65G00022, AA65G00081, AA65G00120, AA661G00001, AA69G00025, AA78G00014, AA7G00014, AA7G00115, AA837G00001, AA84G00011, AA87G00151, AA87G00217, AA8G00051, AA8G00253, AA93G00254, AA93G00264, AA99G00001, AA9G00046, AA9G00051
